Organism: Ectopseudomonas guguanensis. Proteins placed by automatic annotation (unreviewed entries).

Sub-pathway: N(2)-acetyl-L-ornithine from L-glutamate
Step 1 of 4: amino-acid N-acetyltransferase (EC 2.3.1.1). Genes: argA (SAMN05216213_10545, A0A1H0UR42)
  L-glutamate + acetyl-CoA = N-acetyl-L-glutamate + CoA + H(+) [RHEA:24292]
Step 1 of 4: amino-acid N-acetyltransferase (EC 2.3.1.1); glutamate N-acetyltransferase (EC 2.3.1.35). Genes: argJ (SAMN05216213_102124, A0A1H0MLZ7)
  L-glutamate + acetyl-CoA = N-acetyl-L-glutamate + CoA + H(+) [RHEA:24292]
  N(2)-acetyl-L-ornithine + L-glutamate = N-acetyl-L-glutamate + L-ornithine [RHEA:15349]
Step 2 of 4: acetylglutamate kinase (EC 2.7.2.8). Genes: argB (SAMN05216213_104327, A0A1H0U0T8)
  N-acetyl-L-glutamate + ATP = N-acetyl-L-glutamyl 5-phosphate + ADP [RHEA:14629]
Step 3 of 4: N-acetyl-gamma-glutamyl-phosphate reductase (EC 1.2.1.38). Genes: argC (SAMN05216213_1187, A0A1H0XHG8)
  N-acetyl-L-glutamate 5-semialdehyde + phosphate + NADP(+) = N-acetyl-L-glutamyl 5-phosphate + NADPH + H(+) [RHEA:21588]
Step 4 of 4: acetylornithine transaminase (EC 2.6.1.11). Genes: argD (SAMN05216213_101149, A0A1H0JX32)
  N(2)-acetyl-L-ornithine + 2-oxoglutarate = N-acetyl-L-glutamate 5-semialdehyde + L-glutamate [RHEA:18049]

Sub-pathway: carbamoyl phosphate from bicarbonate
Step 1 of 1: carbamoyl-phosphate synthase (glutamine-hydrolyzing) (EC 6.3.5.5). Genes: carA (SAMN05216213_11427, A0A1H0XFW4)
  hydrogencarbonate + L-glutamine + 2 ATP + H2O = carbamoyl phosphate + L-glutamate + 2 ADP + phosphate + 2 H(+) [RHEA:18633]
  L-glutamine + H2O = L-glutamate + NH4(+) [RHEA:15889]
Step 1 of 1: carbamoyl-phosphate synthase (glutamine-hydrolyzing) (EC 6.3.5.5); carbamoyl-phosphate synthase (ammonia) (EC 6.3.4.16). Genes: carB (SAMN05216213_11426, A0A1H0XET8)
  hydrogencarbonate + L-glutamine + 2 ATP + H2O = carbamoyl phosphate + L-glutamate + 2 ADP + phosphate + 2 H(+) [RHEA:18633]
  hydrogencarbonate + NH4(+) + 2 ATP = carbamoyl phosphate + 2 ADP + phosphate + 2 H(+) [RHEA:18029]

Sub-pathway: L-arginine from L-ornithine and carbamoyl phosphate
Step 2 of 3: argininosuccinate synthase (EC 6.3.4.5). Genes: argG (SAMN05216213_101439, A0A1H0KZP1)
  L-citrulline + L-aspartate + ATP = 2-(N(omega)-L-arginino)succinate + AMP + diphosphate + H(+) [RHEA:10932]
Step 3 of 3: argininosuccinate lyase (EC 4.3.2.1). Genes: argH (SAMN05216213_11784, A0A1H0XHV8)
  2-(N(omega)-L-arginino)succinate = fumarate + L-arginine [RHEA:24020]

Pathway: L-arginine biosynthesis (amino-acid biosynthesis) in Ectopseudomonas guguanensis.
